# External stimuli response > light > UV-A/blue light > cryptochrome-mediated photoperception > cryptochrome photoreceptor (CRY)

Organism: Utricularia gibba
Source: MapMan bin assignment (PLAZA 5.0)

Genes assigned to this bin (3):
- unitig_747.g21684
- unitig_748.g8176
- unitig_22.g5823

Identifier: 26.1.2.1.1
Parent bin: External stimuli response > light > UV-A/blue light > cryptochrome-mediated photoperception
